(R)-noradrenaline biosynthesis in Oreotrochilus melanogaster

Class: Catecholamine biosynthesis. Proteins placed by automatic annotation (unreviewed entries).

Sub-pathway: (R)-noradrenaline from dopamine
Step 1 of 1: dopamine beta-monooxygenase (EC 1.14.17.1). Genes: Dbh (OREMEL_R00659, A0A7L3NBY9)
  dopamine + 2 L-ascorbate + O2 = (R)-noradrenaline + 2 monodehydro-L-ascorbate radical + H2O [RHEA:19117]
